Glycolysis / Gluconeogenesis - Candidatus Electrothrix sp. GW3-4
KEGG pathway elgw00010
Organism: Candidatus Electrothrix sp. GW3-4 (Prokaryotes > Bacteria > Thermodesulfobacteriota > Electrothrix)
Derived from the reference map by orthology, which does not show that the pathway is active here.
Only part of this genome's gene assignments is listed here.
Class: Metabolism > Carbohydrate metabolism

[Gluconeogenesis, oxaloacetate => fructose-6P (module M00003, complete in this genome)]
1. Oxaloacetate => Phosphoenolpyruvate. GTP + Oxaloacetate <=> GDP + Phosphoenolpyruvate + CO2 (R00431, EC 4.1.1.32). Catalysed by phosphoenolpyruvate carboxykinase (GTP): WGN25_17485. Alternatively: ITP + Oxaloacetate <=> IDP + Phosphoenolpyruvate + CO2 (R00726, EC 4.1.1.32). Catalysed by phosphoenolpyruvate carboxykinase (GTP): WGN25_17485.
2. Phosphoenolpyruvate <=> 2-Phospho-D-glycerate. 2-Phospho-D-glycerate <=> Phosphoenolpyruvate + H2O (R00658, EC 4.2.1.11). Catalysed by enolase 1/2/3: eno (WGN25_11635).
3. 2-Phospho-D-glycerate <=> 3-Phospho-D-glycerate (R01518, EC 5.4.2.12). Catalysed by 2,3-bisphosphoglycerate-independent phosphoglycerate mutase: gpmI (WGN25_15345); 2,3-bisphosphoglycerate-independent phosphoglycerate mutase: WGN25_15110, WGN25_20305.
4. 3-Phospho-D-glycerate <=> 3-Phospho-D-glyceroyl phosphate. Reaction R01512.
5. 3-Phospho-D-glyceroyl phosphate <=> D-Glyceraldehyde 3-phosphate. D-Glyceraldehyde 3-phosphate + Orthophosphate + NAD+ <=> 3-Phospho-D-glyceroyl phosphate + NADH + H+ (R01061, EC 1.2.1.12). Catalysed by glyceraldehyde 3-phosphate dehydrogenase (phosphorylating): gap (WGN25_18115).
6. D-Glyceraldehyde 3-phosphate <=> Glycerone phosphate (R01015, EC 5.3.1.1). Catalysed by triosephosphate isomerase (TIM): tpiA (WGN25_15595).
7. Glycerone phosphate + D-Glyceraldehyde 3-phosphate <=> D-Fructose 1,6-bisphosphate. Reaction R01068.
8. D-Fructose 1,6-bisphosphate => D-Fructose 6-phosphate. D-Fructose 1,6-bisphosphate + H2O <=> D-Fructose 6-phosphate + Orthophosphate (R00762, EC 3.1.3.11). Catalysed by fructose-1,6-bisphosphatase I: fbp (WGN25_03825).

[Further reactions]
- Pyruvate <=> Acetyl-CoA. 2 Reduced ferredoxin + Acetyl-CoA + CO2 + 2 H+ <=> 2 Oxidized ferredoxin + Pyruvate + CoA (R01196, EC 1.2.7.1, 1.2.7.11). Catalysed by 2-oxoglutarate/2-oxoacid ferredoxin oxidoreductase subunit alpha: WGN25_07475; pyruvate-ferredoxin/flavodoxin oxidoreductase: nifJ (WGN25_10135).
- Pyruvate <=> Phosphoenolpyruvate. ATP + Pyruvate + H2O <=> AMP + Phosphoenolpyruvate + Orthophosphate (R00199, EC 2.7.9.2). Catalysed by pyruvate, water dikinase: ppsA (WGN25_05365).
- Acetate => Acetyl-CoA. ATP + Acetate + CoA <=> AMP + Diphosphate + Acetyl-CoA (R00235, EC 6.2.1.1). Catalysed by acetyl-CoA synthetase: acs (WGN25_03250).
- D-Glucose 1-phosphate <=> alpha-D-Glucose 6-phosphate (R00959, EC 5.4.2.2). Catalysed by phosphoglucomutase: pgm (WGN25_16595).

[Modules complete in this genome]
- Gluconeogenesis, oxaloacetate => fructose-6P (M00003)
- Pyruvate oxidation, pyruvate => acetyl-CoA (M00307)
